# Escherichia coli NT1F31

Carbohydrate-active enzymes of this genome, by CAZy family (locus or protein name [GenBank protein]).
Taxonomy ID: 562
Lineage: cellular organisms; Bacteria; Pseudomonadati; Pseudomonadota; Gammaproteobacteria; Enterobacterales; Enterobacteriaceae; Escherichia
Glycoside Hydrolases (GH) in 41 proteins; GlycosylTransferases (GT) in 42 proteins; Carbohydrate Esterases (CE) in 5 proteins; Carbohydrate-Binding Modules (CBM) in 8 proteins

GH1 (2): GAG93_06715 (AscB) [QGU42556.1]; GAG93_05620 [QGU42361.1]
GH2 (3): GAG93_18920 [QGU44716.1]; GAG93_04545 (EbgA) [QGU42169.1]; GAG93_12220 (UidA) [QGU43528.1]
GH3 (2): GAG93_14895 (NagZ) [QGU43990.1]; GAG93_09525 (BglX) [QGU43066.1]
GH4 (2): GAG93_11615 [QGU43417.1]; GAG93_22150 (MelA) [QGU45291.1]
GH8 (1): GAG93_02250 (BcsZ) [QGU41740.1]
GH13 (3): GAG93_02025 (MalS) [QGU41698.1]; GAG93_21430 (TreC) [QGU45166.1]; GAG93_10535 (AmyA) [QGU43232.1]
GH23 (4): GAG93_05315 (MltC) [QGU45667.1]; GAG93_07550 (MltF) [QGU42695.1]; GAG93_20850 (SltY) [QGU45061.1]; GAG93_14585 (EmtA) [QGU43933.1]
GH23+CBM50+CBM50 (1): GAG93_19720 (MltD) [QGU44861.1]
GH24 (1): GAG93_19315 [QGU44787.1]
GH25 (1): GAG93_09675 [QGU43096.1]
GH31 (1): GAG93_01575 (YicI) [QGU41617.1]
GH37 (2): GAG93_02310 (TreF) [QGU41752.1]; GAG93_14565 (TreA) [QGU43929.1]
GH38 (1): GAG93_17070 (MngB) [QGU44393.1]
GH63 (1): GAG93_04520 [QGU42164.1]
GH65 (1): GAG93_13905 (YcjT) [QGU43821.1]
GH73 (1): GAG93_15020 (FlgJ) [QGU44014.1]
GH77 (1): GAG93_02835 (MalQ) [QGU41848.1]
GH102 (1): GAG93_06235 (MltA) [QGU42465.1]
GH103 (1): GAG93_06790 (MltB) [QGU42571.1]
GH104 (1): GAG93_16675 [QGU44324.1]
GH186 (2): GAG93_15180 (MdoG) [QGU45757.1]; GAG93_13160 [QGU43695.1]
GHnc (4): GAG93_01140 [QGU41536.1]; GAG93_06010 [QGU42425.1]; GAG93_02030 [QGU41699.1]; GAG93_14945 (YceG) [QGU43999.1]
GT2 (10): GAG93_09920 (WcaE) [QGU43137.1]; GAG93_02240 (BcsA) [QGU41738.1]; GAG93_01765 (WaaH) [QGU41653.1]; GAG93_07095 (PgaC) [QGU42622.1]; GAG93_08950 (ArnC) [QGU42958.1]; GAG93_09900 (WcaA) [QGU43133.1]; GAG93_05245 [QGU42295.1]; GAG93_15175 (MdoH) [QGU44044.1]; GAG93_18840 [QGU44702.1]; GAG93_01730 [QGU41646.1]
GT4 (4): GAG93_09975 (WcaL) [QGU43147.1]; GAG93_01700 [QGU41640.1]; GAG93_09945 (WcaI) [QGU43141.1]; GAG93_05230 [QGU42293.1]
GT5 (1): GAG93_02775 (GlgA) [QGU41838.1]
GT8 (3): GAG93_01710 (WaaO) [QGU41642.1]; GAG93_01725 [QGU41645.1]; GAG93_01715 [QGU41643.1]
GT9 (3): GAG93_01740 (RfaC) [QGU41648.1]; GAG93_01745 (RfaF) [QGU41649.1]; GAG93_01695 (RfaQ) [QGU41639.1]
GT14 (1): GAG93_05240 [QGU42294.1]
GT19 (1): GAG93_19870 (LpxB) [QGU44884.1]
GT20 (1): GAG93_10825 (OtsA) [QGU43278.1]
GT26 (1): GAG93_23780 (RffM) [QGU45575.1]
GT28 (1): GAG93_20350 (MurG) [QGU44972.1]
GT30 (1): GAG93_01690 [QGU41638.1]
GT35 (2): GAG93_02780 [QGU41839.1]; GAG93_02830 (MalP) [QGU41847.1]
GT51 (4): GAG93_20030 (MrcB) [QGU44914.1]; GAG93_03880 (MtgA) [QGU42041.1]; GAG93_02935 (MrcA) [QGU41868.1]; GAG93_07750 (PbpC) [QGU42733.1]
GT52 (1): GAG93_05195 [QGU42289.1]
GT56 (1): GAG93_23790 (RffT) [QGU45577.1]
GT83 (1): GAG93_08935 (ArnT) [QGU42955.1]
GT119 (2): GAG93_20355 (FtsW) [QGU44973.1]; GAG93_17570 (MrdB) [QGU44472.1]
GT120 (1): GAG93_23785 (WzyE) [QGU45576.1]
GT121 (1): GAG93_01735 [QGU41647.1]
GTnc (2): GAG93_17935 (NrfB) [QGU44539.1]; GAG93_09910 (WcaC) [QGU43135.1]
CE4+GH153 (1): GAG93_07100 (PgaB) [QGU42623.1]
CE8 (1): GAG93_16875 [QGU44361.1]
CE9 (2): GAG93_17380 (NagA) [QGU44444.1]; GAG93_04250 (NagA) [QGU42111.1]
CE11 (1): GAG93_20320 (LpxC) [QGU44966.1]
CBM34+GH13 (1): GAG93_18635 (MalZ) [QGU44668.1]
CBM48+GH13 (2): GAG93_02765 (GlgX) [QGU41836.1]; GAG93_02760 (GlgB) [QGU41835.1]
CBM50 (4): GAG93_10955 (MepM) [QGU43299.1]; GAG93_05805 [QGU42395.1]; GAG93_06965 (KbP) [QGU42602.1]; GAG93_06575 (NlpD) [QGU42529.1]